Peroxisome - Corynebacterium callunae
KEGG pathway ccn04146
Organism: Corynebacterium callunae (Prokaryotes > Bacteria > Actinomycetota > Corynebacterium)
Genes are placed on KEGG's reference pathway by orthology. The organism may not use every step.
Class: Cellular Processes > Transport and catabolism

Peroxisomes are essential organelles that play a key role in redox signalling and lipid homeostasis. They contribute to many crucial metabolic processes such as fatty acid oxidation, biosynthesis of ether lipids and free radical detoxification. The biogenesis of peroxisomes starts with the early peroxins PEX3, PEX16 and PEX19 and proceeds via several steps. The import of membrane proteins into peroxisomes needs PEX19 for recognition, targeting and insertion via docking at PEX3. Matrix proteins in the cytosol are recognized by peroxisomal targeting signals (PTS) and transported to the docking complex at the peroxisomal membrane. Peroxisomes' deficiencies lead to severe and often fatal inherited peroxisomal disorders (PD). PDs are usually classified in two groups. The first group is disorders of peroxisome biogenesis which include Zellweger syndrome, and the second group is single peroxisomal enzyme deficiencies.

## Genes
- H924_01745: long-chain-fatty-acid--CoA ligase [K01897; EC 6.2.1.3]
- H924_09665: acyl-CoA synthetase [K01897; EC 6.2.1.3]
- H924_03535: NTP pyrophosphohydrolase [K03426; EC 3.6.1.22]
- H924_03070: isocitrate dehydrogenase [K00031; EC 1.1.1.42]
- H924_01120: catalase [K03781; EC 1.11.1.6]
- H924_11435: catalase [K03781; EC 1.11.1.6]
- H924_12350: Superoxide dismutase [K04564; EC 1.15.1.1]
